Phosphatidylcholine biosynthesis in Castanea mollissima

Class: Phospholipid metabolism. Proteins placed by automatic annotation (unreviewed entries).

Other members. Genes: CMV_023686 (A0A8J4QJ34), CMV_014838 (A0A8J4RAQ3)
